Strigolactone-mediated axillary bud dormancy and suppression of tillering

Organism: Musa acuminata
Source: Plant Reactome R-MAC-9924511; GO: gravitropism (GO:0009630)

Inferred computationally, by protein orthology, from the curated rice pathway; names of forms and residue numbers follow that pathway's proteins.

Parent pathway: Shoot gravitropism: development, growth, and architecture of shoot in response to gravity

Steps (the source gives no order; links and order are inferred where one step's product is used by another):

Step 1. HOX12/OsGT1 transcription in seedling
Outputs: Homologues of HOX12/ OsGT1
Takes place in: nucleoplasm
Where:
  Homologues of HOX12/ OsGT1 = any of HOX12/ OsGT1 (Ma07_g27510), HOX12/ OsGT1 (Ma04_g14060), HOX12/ OsGT1 (Ma01_g16070)
Next: step 2

Step 2. Positive regulation of ABA biosynthesis enzyme NCED1
Outputs: NCED1 (Ma04_g19490)
Takes place in: plastid
Activators (+): Homologues of HOX12/ OsGT1 [nucleoplasm]

Step 3. Transcription of DWARF 14 (D14)
Outputs: Homologues of DWARF14 (D14)
Takes place in: nucleoplasm
Where:
  Homologues of DWARF14 (D14) = any of Ma06_g09370, Ma01_g22120, Ma06_g25350

Step 4. Expression of DWARF3
Outputs: Homologues of DWARF3 (D3)
Takes place in: nucleoplasm
Where:
  Homologues of DWARF3 (D3) = any of Ma03_g03380, Ma06_g00620
Leads on, in another pathway, to: DWARF3 (D3) [nucleoplasm]->D53/D3 complex [nucleoplasm] (in Strigolactone signaling)

Participating genes (9): Ma01_g16070, Ma01_g22120, Ma03_g03380, Ma04_g14060, Ma04_g19490, Ma06_g00620, Ma06_g09370, Ma06_g25350, Ma07_g27510